One subsystem of 2608404.3 (emmamglass/ProbioticsAndWomensHealth), a genome-scale metabolic model of Prevotella vespertina: 4 reactions and 3 genes.
The model file names no subsystems; reactions are grouped by the subsystem or pathway that their identifiers have in BiGG, VMH, KEGG or MetaCyc, so a group may be only a fragment of its pathway.
The model names genes by KEGG entries, such as pdn:HMPREF9137_0365. These are probably homologs, not this organism's own genes.

1. Phosphoadenylyl-Sulfate Reductase (Thioredoxin), EC 1.8.4.8
   3-phosphoadenylylsulfate + trdrd ⇌ Adenosine 3-5-bisphosphate + H+ + Sulfite + trdox  (cytosol)
   Genes: pdn:HMPREF9137_0365

2. 3'-Phospho-5'-Adenylyl Sulfate 3'-Phosphohydrolase, EC 3.1.3.7
   H2O + 3-phosphoadenylylsulfate → Phosphate + APS  (cytosol)
   Genes: pmz:HMPREF0659_A5865

3. L-Homocysteine Hydrogen-Sulfide-Lyase (Deaminating; 2-Oxobutanoate-Forming), EC 4.4.1.2
   H2O + Homocysteine → NH3 + H+ + 2-Oxobutyrate + H2S  (cytosol)

4. hydrogen-sulfide:flavocytochrome c oxidoreductase, EC 1.8.2.3
   2 Cytochrome c3+ + H2S ⇌ H+ + S + 2 Cytochrome c2+  (cytosol)
   Genes: sulr:B649_04290

Subsystem: Sulfur metabolism